A KEGG organism pathway
Organism: Rhizobium lusitanum (Prokaryotes > Bacteria > Alphaproteobacteria > Rhizobium)
The steps and any description are KEGG's general ones. This genome's genes are matched to them by orthology.

## Genes
- HB780_01010: arginase family protein [K01476; EC 3.5.3.1]
- rocF (HB780_23570): arginase [K01476; EC 3.5.3.1]
- HB780_22070: type III PLP-dependent enzyme [K01581; EC 4.1.1.17]

Name of this pathway: Efferocytosis - Rhizobium lusitanum
KEGG pathway rls04148
Class: Cellular Processes > Transport and catabolism
